Ubiquinone and other terpenoid-quinone biosynthesis in Brucella canis (strain ATCC 23365 / NCTC 10854)
Subsystem of Path2Models BMID000000140797, a genome-scale metabolic model of Brucella canis (strain ATCC 23365 / NCTC 10854). It holds 21 reactions and 15 genes.
The model assigns no subsystems; reactions are grouped by the KEGG pathway of their KEGG reaction, so a group may be only a fragment of its pathway. Arrows are two-way because the pipeline did not curate directions.

1. S-adenosyl-L-methionine:3-(all-trans-octaprenyl)benzene-1,2-diol 2-O-methyltransferase, EC 2.1.1.222, 2.1.1.64
   H(+) + 2-methoxy-6-(all-trans-octaprenyl)phenol + S-adenosyl-L-homocysteine <-> S-adenosyl-L-methionine + 3-(all-trans-octaprenyl)benzene-1,2-diol  (intracellular)
   Genes: ubiG or MetaCyc_GJ7I_1897_MONOMER

2. R04987, EC 1.14.13.-
   3-(all-trans-octaprenyl)benzene-1,2-diol + H2O + NADP(+) <-> H(+) + 2-octaprenylphenol + dioxygen + NADPH  (intracellular)
   Genes: ubiB or MetaCyc_GJ7I_3280_MONOMER

3. 3-octaprenyl-4-hydroxybenzoate carboxy-lyase, EC 4.1.1.-
   H(+) + 4-hydroxy-3-octaprenylbenzoate <-> CO(2) + 2-octaprenylphenol  (intracellular)
   Genes: BCAN_RS11455 or BCAN_RS11460 or MetaCyc_GJ7I_2498_MONOMER or MetaCyc_GJ7I_2499_MONOMER

4. 4-hydroxy-3-polyprenylbenzoate carboxy-lyase, EC 4.1.1.-
   H(+) + 4-Hydroxy-3-polyprenylbenzoate <-> CO(2) + 2-Polyprenylphenol  (intracellular)
   Genes: BCAN_RS11455 or BCAN_RS11460

5. 2-polyprenylphenol,NADPH:oxygen oxidoreductase (6-hydroxylating)
   H2O + NADP(+) + 2-Polyprenyl-6-hydroxyphenol <-> H(+) + dioxygen + 2-Polyprenylphenol + NADPH  (intracellular)
   Genes: ubiB

6. R08773, EC 1.14.13.-
   H2O + 2-Polyprenyl-6-methoxy-1,4-benzoquinone <-> dioxygen + 2-Polyprenyl-6-methoxyphenol  (intracellular)
   Genes: BCAN_RS08765 or BCAN_RS12765

7. S-adenosyl-L-methionine:3-polyprenylcatechol 1-O-methyltransferase, EC 2.1.1.222
   H(+) + S-adenosyl-L-homocysteine + 2-Polyprenyl-6-methoxyphenol <-> S-adenosyl-L-methionine + 2-Polyprenyl-6-hydroxyphenol  (intracellular)
   Genes: ubiG

8. R08781, EC 2.1.1.114, 2.1.1.64
   S-adenosyl-L-homocysteine + Ubiquinone <-> S-adenosyl-L-methionine + 2-Polyprenyl-3-methyl-5-hydroxy-6-methoxy-1,4-benzoquinone  (intracellular)
   Genes: ubiG

9. R05614, EC 2.1.1.64
   H(+) + S-adenosyl-L-homocysteine + Ubiquinone-8 <-> S-adenosyl-L-methionine + 5-hydroxy-6-methoxy-3-methyl-2-octaprenyl-1,4-benzoquinone  (intracellular)
   Genes: ubiG

10. R06859, EC 2.1.1.163
   H(+) + Phylloquinone + S-adenosyl-L-homocysteine <-> S-adenosyl-L-methionine + demethylphylloquinone  (intracellular)
   Genes: ubiE

11. S-adenosyl-L-methione:demethylmenaquinone methyltransferase, EC 2.1.1.163
   H(+) + S-adenosyl-L-homocysteine + Menaquinone <-> S-adenosyl-L-methionine + 2-Demethylmenaquinone  (intracellular)
   Genes: ubiE

12. R08774, EC 2.1.1.201
   S-adenosyl-L-homocysteine + 2-Polyprenyl-3-methyl-6-methoxy-1,4-benzoquinone <-> S-adenosyl-L-methionine + 2-Polyprenyl-6-methoxy-1,4-benzoquinone  (intracellular)
   Genes: ubiE

13. methyltransferase, EC 2.1.1.163, 2.1.1.201
   H(+) + S-adenosyl-L-homocysteine + 2-Octaprenyl-3-methyl-6-methoxy-1,4-benzoquinone <-> S-adenosyl-L-methionine + 6-methoxy-2-octaprenyl-1,4-benzoquinone  (intracellular)
   Genes: ubiE

14. R04989, EC 1.14.13.-
   2-methoxy-6-(all-trans-octaprenyl)phenol + dioxygen + NADPH <-> 6-methoxy-2-octaprenyl-1,4-benzoquinone + H2O + NADP(+)  (intracellular)
   Genes: BCAN_RS08765 or BCAN_RS12765

15. 4-Hydroxyphenylpyruvate:oxygen oxidoreductase (hydroxylating,decarboxylating), EC 1.13.11.27
   CO(2) + homogentisate <-> 3-(4-hydroxyphenyl)pyruvate + dioxygen  (intracellular)

16. L-tyrosine:2-oxoglutarate aminotransferase, EC 2.6.1.1, 2.6.1.5, 2.6.1.57, 2.6.1.9
   2-oxoglutarate + L-tyrosine zwitterion <-> 3-(4-hydroxyphenyl)pyruvate + L-glutamate  (intracellular)
   Genes: BCAN_RS06925 or BCAN_RS02940 or hisC

17. chorismate hydroxymutase, EC 5.4.4.2, 5.4.99.6
   chorismate(2-) <-> isochorismate(2-)  (intracellular)

18. Polyisopentenylpyrolinate:4-hydroxybenzoate nonaprenyltransferase, EC 2.5.1.-, 2.5.1.39
   H(+) + diphosphate(3-) + 4-Hydroxy-3-polyprenylbenzoate <-> 4-hydroxybenzoate + all-trans-Polyprenyl diphosphate  (intracellular)
   Genes: ubiA

19. all-trans-octaprenyl-diphosphate:4-hydroxybenzoate 3-octaprenyltransferase, EC 2.5.1.-, 2.5.1.39
   4-hydroxybenzoate + all-trans-Octaprenyl diphosphate <-> diphosphate(3-) + 4-hydroxy-3-octaprenylbenzoate  (intracellular)
   Genes: ubiA

20. R05616, EC 2.5.1.-, 2.5.1.39
   all-trans-Hexaprenyl diphosphate + 4-hydroxybenzoate <-> diphosphate(3-) + 3-hexaprenyl-4-hydroxybenzoate  (intracellular)

21. solanesyl-diphosphate:4-hydroxybenzoate nonaprenyltransferase, EC 2.5.1.39
   H(+) + diphosphate(3-) + nonaprenyl-4-hydroxybenzoate <-> 4-hydroxybenzoate + Solanesyl diphosphate  (intracellular)